MapMan bin: Solute transport > carrier-mediated transport > TOC superfamily > transport protein (NiCoT)
Species: Chenopodium quinoa
Database: MapMan bin assignment (PLAZA 5.0)
Identifier: 24.2.6.3
Parent bin: Solute transport > carrier-mediated transport > TOC superfamily

Genes assigned to this bin (2):
- LOC110739203 (uncharacterized LOC110739203)
- LOC110709137 (uncharacterized LOC110709137)
